Organism: Daucus carota
Source: MapMan bin assignment (PLAZA 5.0)

Genes assigned to this bin (4):
DCAR_024935, DCAR_010025, DCAR_016708, DCAR_022531

MapMan bin: Protein biosynthesis > translation initiation > Pre-Initiation Complex (PIC) module > eIF1 PIC assembly factor activity > assembly factor (eIF1)
Identifier: 17.4.1.1.1
Parent bin: Protein biosynthesis > translation initiation > Pre-Initiation Complex (PIC) module > eIF1 PIC assembly factor activity
